Iron-sulfur cluster biosynthesis in Thiomonas bhubaneswarensis

Class: Cofactor biosynthesis. Proteins placed by automatic annotation (unreviewed entries).

Member: cysteine desulfurase (EC 2.8.1.7). Genes: iscS (Ga0061069_105156, A0A0K6I270)
  (sulfur carrier)-H + L-cysteine = (sulfur carrier)-SH + L-alanine [RHEA:43892]
